Molybdopterin biosynthesis in Dichotomicrobium thermohalophilum

Class: Cofactor biosynthesis. Proteins placed by automatic annotation (unreviewed entries).

Member: molybdopterin synthase (EC 2.8.1.12). Genes: BXY53_1297 (A0A397Q8P6)
  2 [molybdopterin-synthase sulfur-carrier protein]-C-terminal-Gly-aminoethanethioate + cyclic pyranopterin phosphate + H2O = molybdopterin + 2 [molybdopterin-synthase sulfur-carrier protein]-C-terminal Gly-Gly + 2 H(+) [RHEA:26333]
Member: molybdopterin molybdotransferase (EC 2.10.1.1). Genes: BXY53_2580 (A0A397PE05), BXY53_1549 (A0A397Q660)
  adenylyl-molybdopterin + molybdate = Mo-molybdopterin + AMP + H(+) [RHEA:35047]
Member: GTP 3',8-cyclase (EC 4.1.99.22). Genes: moaA (BXY53_2816, A0A397PDU4)
  GTP + AH2 + S-adenosyl-L-methionine = (8S)-3',8-cyclo-7,8-dihydroguanosine 5'-triphosphate + 5'-deoxyadenosine + L-methionine + A + H(+) [RHEA:49576]
Member: cyclic pyranopterin monophosphate synthase (EC 4.6.1.17). Genes: moaC (BXY53_1550, A0A397QEE7)
  (8S)-3',8-cyclo-7,8-dihydroguanosine 5'-triphosphate = cyclic pyranopterin phosphate + diphosphate [RHEA:49580]
Other members. Genes: BXY53_1304 (A0A397Q524)
